MapMan bin: Protein biosynthesis > organelle machinery > plastidial ribosome > large ribosomal subunit proteome > component psRPL6
Species: Pisum sativum
Database: MapMan bin assignment (PLAZA 5.0)
Identifier: 17.7.2.1.6
Parent bin: Protein biosynthesis > organelle machinery > plastidial ribosome > large ribosomal subunit proteome

Genes assigned to this bin (1):
- Psat1g066560
